Organism: Oryza sativa ssp. indica
Source: MapMan bin assignment (PLAZA 5.0)

Photoreceptor (1):
OsR498G0100290000.01

MapMan bin: External stimuli response > light > UV-A/blue light > PLP-mediated photoperception
Identifier: 26.1.2.4
Parent bin: External stimuli response > light > UV-A/blue light
Child terms with annotated genes: External stimuli response > light > UV-A/blue light > PLP-mediated photoperception > photoreceptor (PLP) (1)
